Organism: Aquabacterium soli. Proteins placed by automatic annotation (unreviewed entries).

Sub-pathway: UDP-alpha-D-glucuronate from UDP-alpha-D-glucose
Step 1 of 1: UDP-glucose 6-dehydrogenase (EC 1.1.1.22). Genes: EIP75_10840 (A0A3R8S234), EIP75_21150 (A0A3R8U0T8)
  UDP-alpha-D-glucose + 2 NAD(+) + H2O = UDP-alpha-D-glucuronate + 2 NADH + 3 H(+) [RHEA:23596]

Pathway: UDP-alpha-D-glucuronate biosynthesis (nucleotide-sugar biosynthesis) in Aquabacterium soli.
